Organism: Glycine max
Source: MapMan bin assignment (MapMan store resource 533)

Genes assigned to this bin (2):
- LOC100807878 (SWR1 complex subunit 6)
- LOC100804465 (SWR1 complex subunit 6)

MapMan bin: Chromatin organisation > nucleosome remodeling > SWR1 chromatin remodeling complex > component SWC6
Identifier: 12.4.4.3
Parent bin: Chromatin organisation > nucleosome remodeling > SWR1 chromatin remodeling complex
